DNA replication in Brevibacillus nitrificans

Class: Genetic information processing. Proteins placed by automatic annotation (unreviewed entries).

Member: ribonucleoside-diphosphate reductase (EC 1.17.4.1). Genes: nrdF (EDM59_04320, A0A3M8DJX8), nrdE (EDM59_04310, A0A3M8DK14)
  a 2'-deoxyribonucleoside 5'-diphosphate + [thioredoxin]-disulfide + H2O = a ribonucleoside 5'-diphosphate + [thioredoxin]-dithiol [RHEA:23252]
